Target: CYCS
Organism: Homo sapiens
Evidence: text mining, prediction, high-throughput screens or automatic expansion of pathway diagrams; not curated as such by hand
Identifier: P99999
Protein name: Cytochrome c

Text-mined or predicted regulation:
HIF1A (Hypoxia-inducible factor 1-alpha) regulates transcription of CYCS [ARACNe-GTEx, HTRIdb, PAZAR, DoRothEA confidence D; PMID 19828020]
Transcription factors without a cited paper, each regulates transcription of CYCS: CEBPA, CTCF, E2F1, E2F4, ESR1, ETS1, FOS, GATA3, HNF4A, MITF, SOX2, STAT1, TFAP2C [PAZAR, DoRothEA confidence D]; JUN, JUND, MYC, NR3C1, TAF1, TBP [ENCODE-proximal]; PAX6, RFX5, SREBF1 [ReMap, DoRothEA confidence D]